Gluconeogenesis in Porifericola rhodea NBRC 107748

Genome GCF_030506305.1 (Bacteroidota); 4 of 6 orthologous groups present.

- PckA, Phosphoenolpyruvate carboxykinase, ATP-dependent (COG1866; EC 4.1.1.49): PZB74_RS05665 (WP_302241392.1, 537 aa)
- Fbp, Fructose-1,6-bisphosphatase (COG0158; EC 3.1.3.11): PZB74_RS13525 (WP_302236869.1, 337 aa)
- FbpC, Fructose-1,6-bisphosphatase (COG3855; EC 3.1.3.11): PZB74_RS15645 (WP_302237739.1, 652 aa)
- SuhB, Archaeal fructose-1,6-bisphosphatase (COG0483; EC 3.1.3.11): PZB74_RS06440 (WP_302241554.1, 266 aa), PZB74_RS17235 (WP_302238389.1, 336 aa)
Not found in this genome: PpsA (COG0574), PckG (COG1274)
